# C5-Branched dibasic acid metabolism - Prevotella scopos
KEGG pathway pscj00660
Organism: Prevotella scopos (Prokaryotes > Bacteria > Bacteroidota > Prevotella)
Projected from a reference pathway through KEGG orthologs, so not all of it need apply to this organism.
Only part of this genome's gene assignments is listed here.
Class: Metabolism > Carbohydrate metabolism

## Reactions
Itaconate <=> Itaconyl-CoA. ATP + Itaconate + CoA <=> ADP + Orthophosphate + Itaconyl-CoA (R02404, EC 6.2.1.5). Catalysed by succinyl-CoA synthetase alpha subunit: sucD (J4856_08735); succinyl-CoA synthetase beta subunit: sucC (J4856_08740).
